DBF4B: predicted functional interactions
Reactome functional interaction network. Organism: Homo sapiens.

DBF4B has a predicted functional interaction (classifier score) with CDC7 (0.93).